Pathway: Butanoate metabolism - Vespa crabro (European hornet)
KEGG pathway vcrb00650
Organism: Vespa crabro (European hornet) (Eukaryotes > Animals > Insects > Hymenoptera)
Genes are placed on KEGG's reference pathway by orthology. The organism may not use every step.
Class: Metabolism > Carbohydrate metabolism

[GABA (gamma-Aminobutyrate) shunt (module M00027, complete in this genome)]
1. L-Glutamate => 4-Aminobutanoate. L-Glutamate <=> 4-Aminobutanoate + CO2 (R00261, EC 4.1.1.15). Catalysed by glutamate decarboxylase: Gad1 (124428495).
2. 4-Aminobutanoate <=> Succinate semialdehyde. 4-Aminobutanoate + 2-Oxoglutarate <=> Succinate semialdehyde + L-Glutamate (R01648, EC 2.6.1.19). Catalysed by 4-aminobutyrate aminotransferase / (S)-3-amino-2-methylpropionate transaminase: Gabat (124428005).
3. Succinate semialdehyde => Succinate. Succinate semialdehyde + NAD+ + H2O <=> Succinate + NADH + H+ (R00713, EC 1.2.1.24). Catalysed by succinate-semialdehyde dehydrogenase: Ssadh (124432926).

[Ketone body biosynthesis, acetyl-CoA => acetoacetate/3-hydroxybutyrate/acetone (module M00088, partly present)]
1. Acetyl-CoA <=> Acetoacetyl-CoA. 2 Acetyl-CoA <=> CoA + Acetoacetyl-CoA (R00238, EC 2.3.1.9). Catalysed by acetyl-CoA C-acetyltransferase: Acat1 (124431496), Acat2 (124432997).
2. Acetoacetyl-CoA + Acetyl-CoA => (S)-3-Hydroxy-3-methylglutaryl-CoA. (S)-3-Hydroxy-3-methylglutaryl-CoA + CoA <=> Acetyl-CoA + H2O + Acetoacetyl-CoA (R01978, EC 2.3.3.10). Catalysed by hydroxymethylglutaryl-CoA synthase: Hmgs (124422739).
3. (S)-3-Hydroxy-3-methylglutaryl-CoA => Acetoacetate + Acetyl-CoA. (S)-3-Hydroxy-3-methylglutaryl-CoA <=> Acetyl-CoA + Acetoacetate (R01360, EC 4.1.3.4). Catalysed by hydroxymethylglutaryl-CoA lyase: Hmgcl (124430950).
4. Acetoacetate <=> (R)-3-Hydroxybutanoate. (R)-3-Hydroxybutanoate + NAD+ <=> Acetoacetate + NADH + H+ (R01361, EC 1.1.1.30). Catalysed by 3-hydroxybutyrate dehydrogenase: 124427375, 124432015.
5. From the product of step 3: Acetoacetate => Acetone. Reaction R01366. No gene is listed for this step.

[Further reactions]
Acetoacetate <=> Acetoacetyl-CoA. Succinyl-CoA + Acetoacetate <=> Succinate + Acetoacetyl-CoA (R00410, EC 2.8.3.5). Catalysed by 3-oxoacid CoA-transferase: SCOT (124433034).
Butanoyl-CoA => Crotonoyl-CoA. Butanoyl-CoA + FAD <=> FADH2 + Crotonoyl-CoA (R01175, EC 1.3.8.1). Catalysed by butyryl-CoA dehydrogenase: Arc42 (124423637).
Crotonoyl-CoA <=> (S)-3-Hydroxybutanoyl-CoA. (S)-3-Hydroxybutanoyl-CoA <=> Crotonoyl-CoA + H2O (R03026, EC 4.2.1.17). Catalysed by enoyl-CoA hydratase: Echs1 (124427861); enoyl-CoA hydratase / long-chain 3-hydroxyacyl-CoA dehydrogenase: Mtpalpha (124422770).
2-Oxoglutarate => 2-Hydroxyglutarate. 2-Hydroxyglutarate + FAD <=> 2-Oxoglutarate + FADH2 (R03534, EC 1.1.99.2). Catalysed by 2-hydroxyglutarate dehydrogenase: L2HGDH (124422340).

[Modules complete in this genome]
GABA (gamma-Aminobutyrate) shunt (M00027)
